One subsystem of EMBL GEMs Sphingomonas pituitosa NBRC 102491, a genome-scale metabolic model of Sphingomonas pituitosa NBRC 102491: 37 reactions and 34 genes.
The model file names no subsystems; reactions are grouped by the subsystem or pathway that their identifiers have in BiGG, VMH, KEGG or MetaCyc, so a group may be only a fragment of its pathway.

reaction | equation | compartment | EC | gene rule | PMID
Arsenate reductase | Arsenate + 2 Reduced glutathione → Arsenite + Oxidized glutathione + H2O | cytosol | 1.20.4.1 | WP_066719698.1 | -
Chloride transport out via proton antiport (2:1) (periplasm) | H+ [cytosol] + 2 Chloride [periplasm] → 2 Chloride [cytosol] + H+ [periplasm] | several | - | WP_066717142.1 or WP_066723333.1 | -
Cobalt (Co+2) ABC transporter (periplasm) | ATP [cytosol] + Co2+ [cytosol] + H2O [cytosol] → ADP [cytosol] + H+ [cytosol] + Phosphate [cytosol] + Co2+ [periplasm] | several | - | WP_066721787.1 | -
Cobalt (Co+2) transport out via proton antiport (periplasm) | Co2+ [cytosol] + H+ [periplasm] → H+ [cytosol] + Co2+ [periplasm] | several | - | WP_066720164.1 or WP_066721800.1 or WP_066726844.1 | -
FMNH2-dependent monooxygenase (methanesulfonate) | Reduced FMN + Methanesulfonate + O2 → Formaldehyde + FMN + H+ + H2O + Sulfite | cytosol | 1.14.14.5 | WP_066722111.1 | -
Fe-enterobactin transport via ABC system (periplasm) | ATP [cytosol] + H2O [cytosol] + Fe-enterobactin [periplasm] → ADP [cytosol] + Fe-enterobactin [cytosol] + H+ [cytosol] + Phosphate [cytosol] | several | 3.6.3.34 | - | -
Fe-enterobactin reduction (Fe(III)-unloading) | FADH2 + 2 Fe-enterobactin → 2 Enterochelin + FAD + 2 Fe2+ + 2 H+ | cytosol | - | - | -
Iron (Fe+2) transport out via proton antiport (periplasm) | Fe2+ [cytosol] + H+ [periplasm] → H+ [cytosol] + Fe2+ [periplasm] | several | - | WP_066726844.1 | -
Iron (II) transport via ABC system (periplasm) | ATP [cytosol] + H2O [cytosol] + Fe2+ [periplasm] → ADP [cytosol] + Fe2+ [cytosol] + H+ [cytosol] + Phosphate [cytosol] | several | - | WP_066720276.1 or WP_066722956.1 | -
Enterochelin transport (secretion periplasm) | Enterochelin [periplasm] + H+ [periplasm] → H+ [cytosol] + Enterochelin [extracellular space] | several | - | WP_066716409.1 | -
Mercury (Hg+2) ABC transporter (periplasm) | ATP [cytosol] + H2O [cytosol] + Hg2+ [cytosol] → ADP [cytosol] + H+ [cytosol] + Phosphate [cytosol] + Hg2+ [periplasm] | several | - | WP_066721787.1 | -
Mercury (Hg+2) transport out via proton antiport (periplasm) | Hg2+ [cytosol] + H+ [periplasm] → H+ [cytosol] + Hg2+ [periplasm] | several | - | WP_066726844.1 | -
Magnesium (Mg+2) transport in/out via proton antiport (periplasm) | 2 H+ [cytosol] + Magnesium [periplasm] ⇌ Magnesium [cytosol] + 2 H+ [periplasm] | several | - | - | -
Magnesium (Mg+2) ABC transporter (ubtake, periplasm) | ATP [cytosol] + H2O [cytosol] + Magnesium [periplasm] → ADP [cytosol] + H+ [cytosol] + Magnesium [cytosol] + Phosphate [cytosol] | several | 3.6.3.2 | WP_066718405.1 or WP_066726766.1 or WP_066727163.1 | -
Molybdate transport via ABC system (periplasm) | ATP [cytosol] + H2O [cytosol] + Molybdate [periplasm] → ADP [cytosol] + H+ [cytosol] + Molybdate [cytosol] + Phosphate [cytosol] | several | 3.6.3.29 | WP_066720705.1 and WP_066720708.1 and WP_066720710.1 | -
Nitrious oxide transport (diffusion) | Nitrous oxide [periplasm] ⇌ Nitrous oxide [cytosol] | several | - | none (spontaneous) | -
Sodium proton antiporter (H:NA is 2) (periplasm) | Sodium [cytosol] + 2 H+ [periplasm] → 2 H+ [cytosol] + Sodium [periplasm] | several | - | WP_066726746.1 | -
Sodium transport out via proton antiport (cytoplasm to periplasm) | Sodium [cytosol] + H+ [periplasm] → H+ [cytosol] + Sodium [periplasm] | several | - | WP_066716534.1 or WP_066721294.1 or WP_066721624.1 | -
Ammonia reversible transport (periplasm) | Ammonium [periplasm] ⇌ Ammonium [cytosol] | several | - | WP_066726735.1 (can also be spontaneous) | -
Nickle (Ni+2) ABC transporter (periplasm) | ATP [cytosol] + H2O [cytosol] + Nickel [cytosol] → ADP [cytosol] + H+ [cytosol] + Phosphate [cytosol] + Nickel [periplasm] | several | 3.6.3.24 | WP_066721787.1 | -
Nickle (Ni+2) transport out via proton antiport (periplasm) | Nickel [cytosol] + H+ [periplasm] → H+ [cytosol] + Nickel [periplasm] | several | - | WP_066720164.1 or WP_066721800.1 or WP_066726844.1 | -
Nitrite transport in via proton symport, reversible (periplasm) | H+ [periplasm] + Nitrite [periplasm] ⇌ H+ [cytosol] + Nitrite [cytosol] | several | - | WP_066727281.1 | -
Phosphate reversible transport via symport (periplasm) | H+ [periplasm] + Phosphate [periplasm] ⇌ H+ [cytosol] + Phosphate [cytosol] | several | - | WP_066720664.1 or WP_084253190.1 | -
Salmochelin S4 Fe III transport via ABC system periplasm | ATP [cytosol] + H2O [cytosol] + Salmochelin-S4-Fe-III [periplasm] → ADP [cytosol] + H+ [cytosol] + Phosphate [cytosol] + Salmochelin-S4-Fe-III [cytosol] | several | - | - | -
Salmochelin S4 Fe III reduction Fe III unloading | FADH2 + 2 Salmochelin-S4-Fe-III → FAD + 2 Fe2+ + 2 H+ + 2 Salmochelin-S4 | cytosol | - | - | -
Salmochelin S4 transport secretion periplasm | H+ [periplasm] + Salmochelin-S4 [periplasm] → H+ [cytosol] + Salmochelin-S4 [extracellular space] | several | - | - | -
Zinc (Zn+2) ABC transporter, efflux (periplasm) | ATP [cytosol] + H2O [cytosol] + Zinc [cytosol] → ADP [cytosol] + H+ [cytosol] + Phosphate [cytosol] + Zinc [periplasm] | several | 3.6.3.5 | WP_066721787.1 | -
Cadmium (Cd+2) ABC transporter (periplasm) | ATP [cytosol] + Cadmium [cytosol] + H2O [cytosol] → ADP [cytosol] + H+ [cytosol] + Phosphate [cytosol] + Cadmium [periplasm] | several | 3.6.3.46 | WP_066721787.1 | -
Cadmium (+2) transport in via permease (no H+) | Cadmium [periplasm] → Cadmium [cytosol] | several | - | - | -
Cadmium (Cd+2) transport out via proton antiport (periplasm) | Cadmium [cytosol] + H+ [periplasm] → H+ [cytosol] + Cadmium [periplasm] | several | - | WP_066720164.1 or WP_066721800.1 or WP_066726844.1 | -
Copper (Cu+2) ABC transporter (periplasm) | ATP [cytosol] + Cu2+ [cytosol] + H2O [cytosol] → ADP [cytosol] + H+ [cytosol] + Phosphate [cytosol] + Cu2+ [periplasm] | several | 3.6.3.4 | WP_066721787.1 or WP_066726305.1 | -
Copper transport in via permease (no H+) | Cu2+ [periplasm] → Cu2+ [cytosol] | several | - | - | -
Potassium ABC transporter (periplasm) | ATP [cytosol] + H2O [cytosol] + Potassium [periplasm] → ADP [cytosol] + H+ [cytosol] + Potassium [cytosol] + Phosphate [cytosol] | several | 3.6.3.12 | WP_066722690.1 and WP_066722695.1 and WP_066722696.1 | -
Potassium transport out via proton antiport (periplasm) | Potassium [cytosol] + H+ [periplasm] → H+ [cytosol] + Potassium [periplasm] | several | - | WP_066717304.1 or WP_066721294.1 or WP_066722998.1 | -
Potassium transport in via proton symport (periplasm) | H+ [periplasm] + Potassium [periplasm] → H+ [cytosol] + Potassium [cytosol] | several | - | WP_066717615.1 or WP_066718270.1 or WP_066718977.1 | -
Manganese (Mn+2) transport out via proton antiport (periplasm) | Mn2+ [cytosol] + H+ [periplasm] → H+ [cytosol] + Mn2+ [periplasm] | several | - | WP_066720164.1 or WP_066721800.1 or WP_066726844.1 | -
Manganese transport in via permease (no H+) | Mn2+ [periplasm] → Mn2+ [cytosol] | several | - | - | -

Genes: WP_066719698.1, WP_066721787.1, WP_066720164.1, WP_066721800.1, WP_066726844.1, WP_066717142.1, WP_066723333.1, WP_066726305.1, WP_066722111.1, WP_066720276.1, WP_066722956.1, WP_066716409.1, WP_066722690.1, WP_066722695.1, WP_066722696.1, WP_066717615.1, WP_066718270.1, WP_066718977.1, WP_066717304.1, WP_066721294.1, WP_066722998.1, WP_066718405.1, WP_066726766.1, WP_066727163.1, WP_066720705.1, WP_066720708.1, WP_066720710.1, WP_066726746.1, WP_066716534.1, WP_066721624.1, WP_066726735.1, WP_066727281.1, WP_066720664.1, WP_084253190.1

Subsystem: Inorganic Ion Transport and Metabolism